Organism: Xenorhabdus stockiae. Proteins placed by automatic annotation (unreviewed entries).

Sub-pathway: GMP from guanine
Step 1 of 1: hypoxanthine phosphoribosyltransferase (EC 2.4.2.8); xanthine phosphoribosyltransferase (EC 2.4.2.22). Genes: gpt (Xsto_02784, A0A2D0KMJ1)
  GMP + diphosphate = guanine + 5-phospho-alpha-D-ribose 1-diphosphate [RHEA:25424]
  IMP + diphosphate = hypoxanthine + 5-phospho-alpha-D-ribose 1-diphosphate [RHEA:17973]
  XMP + diphosphate = xanthine + 5-phospho-alpha-D-ribose 1-diphosphate [RHEA:10800]

Not placed at a step:
Member: inosine kinase (EC 2.7.1.73). Genes: gsk (Xsto_00374, A0A2D0KVQ9)
  guanosine + ATP = GMP + ADP + H(+) [RHEA:27710]
  inosine + ATP = IMP + ADP + H(+) [RHEA:21140]

Pathway: GMP biosynthesis via salvage pathway (purine metabolism) in Xenorhabdus stockiae.
